One subsystem of EMBL GEMs Alkaliphilus oremlandii OhILAs, a genome-scale metabolic model of Alkaliphilus oremlandii OhILAs: 12 reactions and 12 genes.
The model file names no subsystems; reactions are grouped by the subsystem or pathway that their identifiers have in BiGG, VMH, KEGG or MetaCyc, so a group may be only a fragment of its pathway.

- Cys-Gly + H2O → L-Cysteine + Glycine in the cytosol. Alanyl aminopeptidase (cys-gly) (EC 3.4.13.18), encoded by WP_012158156.1 or WP_012158443.1 or WP_012159522.1.
- O-Acetyl-L-serine + Reduced thioredoxin + Thiosulfate ⇌ Acetate + L-Cysteine + H+ + Sulfite + Oxidized thioredoxin in the cytosol. Cysteine synthase  Thiosulfate (EC 2.5.1.47, 2.5.1.49, 4.2.99.8), encoded by WP_012158687.1.
- L-Cysteine + H2O → Hydrogen sulfide + Ammonium + Pyruvate in the cytosol. Cysteine Desulfhydrase (EC 4.4.1.8), encoded by WP_012158933.1.
- O-Acetyl-L-serine + Hydrogen sulfide → Acetate + L-Cysteine + H+ in the cytosol. Cysteine synthase (EC 2.5.1.65), encoded by WP_012158210.1 or WP_012158687.1 or WP_012158932.1.
- L-Cysteine → L-Alanine + Sulfur in the cytosol. Cysteine desulfurase, encoded by WP_012159522.1.
- O-Acetyl-L-serine + Hydrogen sulfide → Acetate + L-Cysteine in the cytosol. Cysteine synthase (EC 2.5.1.47, 2.5.1.65), encoded by WP_012158687.1.
- ATP + GTP + H2O + Sulfate → Adenosine 5'-phosphosulfate + GDP + Phosphate + Diphosphate in the cytosol. Sulfate adenyltransferase (EC 2.7.7.4), encoded by WP_012158353.1.
- Adenosine 5'-phosphosulfate + ATP → ADP + H+ + 3'-Phosphoadenylyl sulfate in the cytosol. Adenylyl-sulfate kinase (EC 2.7.1.25), encoded by WP_012158408.1.
- Glutaredoxin (reduced) + 3'-Phosphoadenylyl sulfate → Glutaredoxin (oxidized) + 2 H+ + Adenosine 3',5'-bisphosphate + Sulfite in the cytosol. Phosphoadenylyl-sulfate reductase (glutaredoxin) (EC 1.8.4.8), encoded by WP_012160261.1.
- H2O + Adenosine 3',5'-bisphosphate → AMP + Phosphate in the cytosol. 3',5'-bisphosphate nucleotidase (EC 3.1.3.7), no gene assigned.
- Acetyl-CoA + L-Serine ⇌ O-Acetyl-L-serine + CoA in the cytosol. Serine O-acetyltransferase (EC 2.3.1.30), encoded by WP_012158345.1.
- O-Acetyl-L-serine + Thiosulfate → Acetate + S-Sulfo-L-cysteine in the cytosol. O-acetyl-L-serine sulfhydrylase (EC 2.5.1.47), encoded by WP_012158687.1 or WP_012159338.1.

Genes: WP_012158408.1, WP_012158687.1, WP_012158156.1, WP_012158443.1, WP_012159522.1, WP_012158933.1, WP_012158210.1, WP_012158932.1, WP_012160261.1, WP_012158353.1, WP_012158345.1, WP_012159338.1

Subsystem: Cysteine Metabolism